Organism: Neoaquamicrobium microcysteis. Proteins placed by automatic annotation (unreviewed entries).

Sub-pathway: CDP-diacylglycerol from sn-glycerol 3-phosphate
Step 3 of 3: phosphatidate cytidylyltransferase (EC 2.7.7.41). Genes: FY036_07105 (A0A5D4GZI9)
  a 1,2-diacyl-sn-glycero-3-phosphate + CTP + H(+) = a CDP-1,2-diacyl-sn-glycerol + diphosphate [RHEA:16229]

Pathway: CDP-diacylglycerol biosynthesis (phospholipid metabolism) in Neoaquamicrobium microcysteis.
